Organism: Adlercreutzia rubneri. Proteins placed by automatic annotation (unreviewed entries).

Member: UDP-glucose 4-epimerase (EC 5.1.3.2). Genes: galE (GO707_04000, A0A7K1T448)
  UDP-alpha-D-glucose = UDP-alpha-D-galactose [RHEA:22168]

Pathway: galactose metabolism (carbohydrate metabolism) in Adlercreutzia rubneri.
